Organism: Allium sativum
Source: MapMan bin assignment (PLAZA 5.0)

Genes assigned to this bin (1):
- Asa5G02002

MapMan bin: Cell cycle organisation > mitosis and meiosis > meiotic recombination > meiotic crossover > class II interference-insensitive crossover pathway > MUS81-dependent pathway > MUS81-EME1 Holliday junction cleavage heterodimer > component EME1
Identifier: 13.3.5.5.2.1.1.2
Parent bin: Cell cycle organisation > mitosis and meiosis > meiotic recombination > meiotic crossover > class II interference-insensitive crossover pathway > MUS81-dependent pathway > MUS81-EME1 Holliday junction cleavage heterodimer
